Bile acid biosynthesis in Gopherus agassizii

Class: Lipid metabolism. Proteins placed by automatic annotation (unreviewed entries).

Member: cholesterol 7alpha-monooxygenase (EC 1.14.14.23). Genes: ENSGAGG00000025783.1 (A0A452J782)
  cholesterol + reduced [NADPH--hemoprotein reductase] + O2 = 7alpha-hydroxycholesterol + oxidized [NADPH--hemoprotein reductase] + H2O + H(+) [RHEA:21812]
